Organism: Arabidopsis thaliana

Inferred computationally, by protein orthology, from the curated rice pathway; names of forms and residue numbers follow that pathway's proteins.

Steps in order:

Step 1: glutamate-1-semialdehyde 2,1-aminomutase
Equation: glutamate-1-semialdehyde -> 5-amino-levulinate
Compartment: plastid stroma
Catalyst: Homologues of glutamate-1-semialdehyde 2,1-aminomutase (LOC_OS08G41990.1), glutamate-1-semialdehyde 2,1-aminomutase activity (EC 5.4.3.8)
Where:
  glutamate-1-semialdehyde = (S)-4-amino-5-oxopentanoic acid
  5-amino-levulinate = 5-ammoniolevulinate
  Homologues of glutamate-1-semialdehyde 2,1-aminomutase (LOC_OS08G41990.1) = any of GSA1, GSA2
Leads to: step 2

Step 2: porphobilinogen synthase
Equation: 2 5-amino-levulinate -> PBG + 2 H2O
Compartment: plastid stroma
Catalyst: Homologues of porphobilinogen synthase (LOC_OS06G49110.1), porphobilinogen synthase activity (EC 4.2.1.24)
Where:
  PBG = porphobilinogen(1-)
  Homologues of porphobilinogen synthase (LOC_OS06G49110.1) = any of hemb2, HEMB1
Leads to: step 3

Step 3: hydroxymethylbilane synthase
Equation: 4 PBG + H2O -> 4 NH3 + HMBL
Compartment: plastid stroma
Catalyst: HEMC, hydroxymethylbilane synthase activity (EC 2.5.1.61)
Where:
  HMBL = preuroporphyrinogen(8-)
Leads to: step 4

Step 4: uroporphyrinogen-III synthase
Equation: HMBL -> H2O + uroporphyrinogen-III
Compartment: plastid stroma
Catalyst: HEMD, uroporphyrinogen-III synthase activity (EC 4.2.1.75)

Members (6): GSA1, GSA2, HEMB1, HEMC, HEMD, hemb2

Name of the pathway: Tetrapyrrole biosynthesis I
Plant Reactome R-ATH-4827054; GO: tetrapyrrole biosynthetic process (GO:0033014)

Part of: Cofactor biosyntheses